A KEGG organism pathway
Organism: Agrobacterium rubi (Prokaryotes > Bacteria > Alphaproteobacteria > Agrobacterium)
Projected from a reference pathway through KEGG orthologs, so not all of it need apply to this organism.

## Reactions
* L-Tyrosine <=> 3-(4-Hydroxyphenyl)pyruvate. L-Tyrosine + 2-Oxoglutarate <=> 3-(4-Hydroxyphenyl)pyruvate + L-Glutamate (R00734, EC 2.6.1.1, 2.6.1.9). Catalysed by aspartate aminotransferase: G6M88_03560; histidinol-phosphate aminotransferase: G6M88_12415, G6M88_18195.
* Prephenate => 3-(4-Hydroxyphenyl)pyruvate. Prephenate + NAD+ <=> 3-(4-Hydroxyphenyl)pyruvate + CO2 + NADH + H+ (R01728, EC 1.3.1.12). Catalysed by cyclohexadieny/prephenate dehydrogenase: G6M88_18190.

The pathway described above: Novobiocin biosynthesis - Agrobacterium rubi
KEGG pathway arui00401
Class: Metabolism > Biosynthesis of other secondary metabolites
